A KEGG organism pathway
Organism: Corynebacterium auris (Prokaryotes > Bacteria > Actinomycetota > Corynebacterium)
Projected from a reference pathway through KEGG orthologs, so not all of it need apply to this organism.
Only part of this genome's gene assignments is listed here.

[Reactions]
L-Tyrosine <=> 3-(4-Hydroxyphenyl)pyruvate. L-Tyrosine + 2-Oxoglutarate <=> 3-(4-Hydroxyphenyl)pyruvate + L-Glutamate (R00734, EC 2.6.1.9). Catalysed by histidinol-phosphate aminotransferase: pat (CAURIS_03860), hisC (CAURIS_07330).
Succinate semialdehyde => Succinate. Succinate semialdehyde + NAD+ + H2O <=> Succinate + NADH + H+ (R00713, EC 1.2.1.16). Catalysed by succinate-semialdehyde dehydrogenase / glutarate-semialdehyde dehydrogenase: gabD1 (CAURIS_01795), gabD2 (CAURIS_03145), gabD3 (CAURIS_03855), sad (CAURIS_07995).
Succinate semialdehyde => Succinate. Succinate semialdehyde + NADP+ + H2O <=> Succinate + NADPH + H+ (R00714, EC 1.2.1.16, 1.2.1.79). Catalysed by succinate-semialdehyde dehydrogenase / glutarate-semialdehyde dehydrogenase: gabD1, gabD2, gabD3, sad.
3,4-Dihydroxyphenylethyleneglycol <=> 3,4-Dihydroxymandelaldehyde. 3,4-Dihydroxyphenylethyleneglycol + NAD+ <=> 3,4-Dihydroxymandelaldehyde + NADH + H+ (R04880, EC 1.1.1.1). Catalysed by alcohol dehydrogenase, propanol-preferring: adh1 (CAURIS_08815), adh2 (CAURIS_10025).

This pathway is Tyrosine metabolism - Corynebacterium auris.
KEGG pathway caui00350
Class: Metabolism > Amino acid metabolism
